L-arginine degradation VI (arginase 2 pathway)

Organism: Oropetium thomaeum
Source: OthomaeumCyc enzyme list, placed on PMN pathways by enzyme name (computationally predicted pathway/genome database)

Identifier: ARG-PRO-PWY
Pathway class: L-arginine Degradation
Linked pathways: L-proline -> L-proline degradation
Evidence in the reference record: computational

Summary (from the reference record of this pathway):
In AraCyc: The existence of this pathway in Arabidopsis is supported by literature evidence. Arabidopsis enzymes were found for each step of this pathway, suggesting its existence in this organism. However the pathway as it is presented remains to be confirmed. The computational assignment of enzymes and genes to the pathway remains to be validated. In the meantime, more information on curated enzymes from other species can be obtained by clicking on the pathway unification link to MetaCyc (see below).

Steps:
1. H2O + L-arginine => urea + L-ornithine (EC 3.5.3.1; ARGINASE-RXN)
   enzyme: arginase, encoded by Oropetium_20150105_23801
2. L-ornithine + 2-oxoglutarate => L-glutamate + L-glutamate 5-semialdehyde (EC 2.6.1.13; ORNITHINE-GLU-AMINOTRANSFERASE-RXN)
   enzyme: ornithine aminotransferase, encoded by Oropetium_20150105_08361
3. L-glutamate 5-semialdehyde <=> H+ + H2O + (S)-1-pyrroline-5-carboxylate (SPONTPRO-RXN; spontaneous)
4. (S)-1-pyrroline-5-carboxylate + NAD(P)H + 2 H+ => L-proline + NAD(P)+ (EC 1.5.1.2; PYRROLINECARBREDUCT-RXN)
   enzyme: pyrroline-5-carboxylate reductase, encoded by Oropetium_20150105_09935

Genes (3): Oropetium_20150105_23801, Oropetium_20150105_08361, Oropetium_20150105_09935
